Archaeosine-tRNA biosynthesis in Halococcus saccharolyticus DSM 5350

Class: tRNA modification. Proteins placed by automatic annotation (unreviewed entries).

Member: tRNA-guanine(15) transglycosylase (EC 2.4.2.48). Genes: tgtA (C449_03516, M0MMU9)
  guanosine(15) in tRNA + 7-cyano-7-carbaguanine = 7-cyano-7-carbaguanosine(15) in tRNA + guanine [RHEA:43164]
Other members. Genes: C449_03511 (M0MLY7)
